Organism: Limnobaculum parvum. Proteins placed by automatic annotation (unreviewed entries).

Sub-pathway: FMN from riboflavin (ATP route)
Step 1 of 1: riboflavin kinase (EC 2.7.1.26); FAD synthase (EC 2.7.7.2). Genes: HYN51_05870 (A0A2Y9TXA7)
  riboflavin + ATP = FMN + ADP + H(+) [RHEA:14357]
  FMN + ATP + H(+) = FAD + diphosphate [RHEA:17237]

Pathway: FMN biosynthesis (cofactor biosynthesis) in Limnobaculum parvum.
